Photosynthesis > photophosphorylation > photosystem I > PS-I complex > component PsaK
Capsicum annuum, MapMan bin assignment (PLAZA 5.0)

Identifier: 1.1.4.2.11
Parent bin: Photosynthesis > photophosphorylation > photosystem I > PS-I complex

Genes assigned to this bin (1):
- CAN.G1882.1
